RUNX3 regulates WNT signaling

Organism: Sus scrofa
Source: Reactome R-SSC-8951430

Inferred computationally, by protein orthology, from the curated human pathway; names of forms and residue numbers follow that pathway's proteins.

References, PMID: 18772112

Parent pathway: Transcriptional regulation by RUNX3

Steps:

1. RUNX3 binds CTNNB1:TCF7L2,(LEF1,TCF7L1,TCF7)
Inputs: CTNNB1:TCF7L2,(LEF1,TCF7L1,TCF7) + RUNX3
Outputs: RUNX3:CTNNB1:TCF7L2,(LEF1,TCF7L1,TCF7)
Location: nucleoplasm
Where:
  CTNNB1:TCF7L2,(LEF1,TCF7L1,TCF7) = complex of TCF4,(LEF1,TCF3,TCF1), CTNNB1
  TCF4,(LEF1,TCF3,TCF1) = any of TCF7L2, LEF1, TCF7, TCF7L1
  RUNX3:CTNNB1:TCF7L2,(LEF1,TCF7L1,TCF7) = complex of CTNNB1:TCF7L2,(LEF1,TCF7L1,TCF7), RUNX3
References, PMID: 18772112
Follows, from another pathway: RUNX3 translocates to the nucleus (in Regulation of RUNX3 expression and activity)

Participating genes (6): CTNNB1, LEF1, RUNX3, TCF7, TCF7L1, TCF7L2